Pathway: Selenocompound metabolism - Sinomonas cyclohexanicum
KEGG pathway ccyc00450
Organism: Sinomonas cyclohexanicum (Prokaryotes > Bacteria > Actinomycetota > Sinomonas)
Derived from the reference map by orthology, which does not show that the pathway is active here.
Class: Metabolism > Metabolism of other amino acids

Reactions:
  Selenate => Adenylyl selenate. ATP + Selenate <=> Diphosphate + Adenylyl selenate (R04929, EC 2.7.7.4). Catalysed by sulfate adenylyltransferase subunit 1: SCMU_31360; sulfate adenylyltransferase subunit 2: SCMU_31370.
  L-Selenocysteine => L-Selenocystathionine. O-Phosphorylhomoserine + L-Selenocysteine <=> L-Selenocystathionine + Orthophosphate (R04944, EC 2.5.1.48). Catalysed by cystathionine gamma-synthase: SCMU_07770, metB (SCMU_30850).
  Selenohomocysteine => L-Selenomethionine. Selenohomocysteine + 5-Methyltetrahydropteroyltri-L-glutamate <=> L-Selenomethionine + Tetrahydropteroyltri-L-glutamate (R09365, EC 2.1.1.14). Catalysed by 5-methyltetrahydropteroyltriglutamate--homocysteine methyltransferase: SCMU_22550, SCMU_34320.
  L-Selenomethionine => Selenomethionyl-tRNA(Met). ATP + L-Selenomethionine + tRNA(Met) <=> AMP + Diphosphate + Selenomethionyl-tRNA(Met) (R04773, EC 6.1.1.10). Catalysed by methionyl-tRNA synthetase: metG (SCMU_24210).
  L-Selenocysteine => L-Selenocystathionine. O-Succinyl-L-homoserine + L-Selenocysteine <=> L-Selenocystathionine + Succinate (R04946, EC 2.5.1.48). Catalysed by cystathionine gamma-synthase: SCMU_07770, metB.
  Selenate => Selenite. Selenite + H2O + Ferricytochrome c <=> Selenate + Ferrocytochrome c (R07229, EC 1.97.1.9). Catalysed by putative selenate reductase molybdopterin-binding subunit: SCMU_33590.
  Selenite => Hydrogen selenide. Hydrogen selenide + 3 NADP+ + 3 H2O <=> Selenite + 3 NADPH + 5 H+ (R03596, EC 1.8.1.9). Catalysed by thioredoxin reductase (NADPH): trxB (SCMU_41590).
  Methylselenic acid => Methaneselenol. 2 NADPH + 2 H+ + Methylselenic acid <=> 2 NADP+ + 2 H2O + Methaneselenol (R09372, EC 1.8.1.9). Catalysed by thioredoxin reductase (NADPH): trxB.
